Organism: Marinilabilia rubra. Proteins placed by automatic annotation (unreviewed entries).

Sub-pathway: L-lactaldehyde and glycerone phosphate from L-fucose
Step 1 of 3: L-fucose isomerase (EC 5.3.1.25). Genes: fucI (DDZ16_15820, A0A2U2B5T4)
  L-fucose = L-fuculose [RHEA:17233]

Pathway: L-fucose degradation (carbohydrate degradation) in Marinilabilia rubra.
